Pathway: DNA replication - Streptomyces lunaelactis
KEGG pathway slk03030
Organism: Streptomyces lunaelactis (Prokaryotes > Bacteria > Actinomycetota > Streptomyces)
Projected from a reference pathway through KEGG orthologs, so not all of it need apply to this organism.
Class: Genetic Information Processing > Replication and repair

A complex network of interacting proteins and enzymes is required for DNA replication. Generally, DNA replication follows a multistep enzymatic pathway. At the DNA replication fork, a DNA helicase (DnaB or MCM complex) precedes the DNA synthetic machinery and unwinds the duplex parental DNA in cooperation with the SSB or RPA. On the leading strand, replication occurs continuously in a 5 to 3 direction, whereas on the lagging strand, DNA replication occurs discontinuously by synthesis and joining of short Okazaki fragments. In prokaryotes, the leading strand replication apparatus consists of a DNA polymerase (pol III core), a sliding clamp (beta), and a clamp loader (gamma delta complex). The DNA primase (DnaG) is needed to form RNA primers. Normally, during replication of the lagging-strand DNA template, an RNA primer is removed either by an RNase H or by the 5 to 3 exonuclease activity of DNA pol I, and the DNA ligase joins the Okazaki fragments. In eukaryotes, three DNA polymerases (alpha, delta, and epsilon) have been identified. DNA primase forms a permanent complex with DNA polymerase alpha. PCNA and RFC function as a clamp and a clamp loader. FEN 1 and RNase H1 remove the RNA from the Okazaki fragments and DNA ligase I joins the DNA.

## Genes
SLUN_06955: DNA polymerase III subunit epsilon [K02342; EC 2.7.7.7]
SLUN_08825: DNA polymerase III subunit epsilon [K02342; EC 2.7.7.7]
SLUN_31055: DNA polymerase III subunit epsilon [K02342; EC 2.7.7.7]
SLUN_10090: DNA polymerase III subunit alpha [K02337; EC 2.7.7.7]
SLUN_18985: DNA polymerase III subunit gamma and tau [K02343; EC 2.7.7.7]
SLUN_22065: DNA polymerase III subunit delta' [K02341; EC 2.7.7.7]
holA (SLUN_12920): DNA polymerase III subunit delta [K02340; EC 2.7.7.7]
SLUN_20020: DNA polymerase III subunit beta [K02338; EC 2.7.7.7]
dnaB (SLUN_19855): replicative DNA helicase [K02314; EC 5.6.2.3]
SLUN_00095: single-stranded DNA-binding protein [K03111]
SLUN_13655: single-stranded DNA-binding protein [K03111]
SLUN_19875: single-stranded DNA-binding protein [K03111]
SLUN_11360: bifunctional RNase H/acid phosphatase [K22316; EC 3.1.26.4, 3.1.3.73]
SLUN_29410: ribonuclease HII [K03470; EC 3.1.26.4]
SLUN_09660: DNA polymerase I [K02335; EC 2.7.7.7]
SLUN_02965: DNA ligase (NAD(+)) LigA [K01972; EC 6.5.1.2]
SLUN_27825: DNA ligase (NAD(+)) LigA [K01972; EC 6.5.1.2]
